One subsystem of AGORA2 Lactobacillus hilgardii ATCC 8290, a genome-scale metabolic model of Lactobacillus hilgardii ATCC 8290, version 2.01: 10 reactions and 16 genes.
Reactions are grouped by the subsystem they have in other AGORA2 strains.

reaction | equation | compartment | EC | gene rule | PMID
3-deoxy-D-arabino-heptulosonate 7-phosphate synthetase | D-Erythrose 4-phosphate + H2O + Phosphoenolpyruvate → 2-Dehydro-3-deoxy-D-arabino-heptonate 7-phosphate + phosphate | cytoplasm | 4.1.2.15 | 525327.3.peg.41 | -
3-dehydroquinate synthase | 2-Dehydro-3-deoxy-D-arabino-heptonate 7-phosphate → 3-Dehydroquinate + phosphate | cytoplasm | 4.2.3.4 | 525327.3.peg.40 | -
3-dehydroquinate dehydratase, irreversible | 3-Dehydroquinate → 3-Dehydroshikimate + H2O | cytoplasm | 4.2.1.10 | 525327.3.peg.245 or 525327.3.peg.690 | -
shikimate dehydrogenase | 3-Dehydroshikimate + H+ + NADPH ⇌ NADP+ + Shikimate | cytoplasm | 1.1.1.25 | 525327.3.peg.253 | -
shikimate kinase | ATP + Shikimate → ADP + H+ + Shikimate 5-phosphate | cytoplasm | 2.7.1.71 | 525327.3.252_1.peg | -
3-phosphoshikimate 1-carboxyvinyltransferase | Phosphoenolpyruvate + Shikimate 5-phosphate ⇌ 5-O-(1-Carboxyvinyl)-3-phosphoshikimate + phosphate | cytoplasm | 2.5.1.19 | 525327.3.250_6.peg | -
chorismate synthase | 5-O-(1-Carboxyvinyl)-3-phosphoshikimate → chorismate + phosphate | cytoplasm | 4.2.3.5 | 525327.3.249_9.peg | -
L-arogenate:2-oxoglutarate aminotransferase | L-Arogenate + Oxaloacetate ⇌ L-aspartate + Prephenate | cytoplasm | 2.6.1.57 | 525327.3.1356_21.peg or 525327.3.1491_20.peg or 525327.3.153_21.peg or 525327.3.167_21.peg or 525327.3.2280_17_20.peg or 525327.3.2280_17_20.peg or 525327.3.284_18.peg or 525327.3.348_21.peg | -
prephenate dehydratase | H+ + Prephenate → CO2 + H2O + keto-phenylpyruvate | cytoplasm | 4.2.1.51 | 525327.3.175_13.peg | -
Phenylalanine Transaminase | 2-Oxoglutarate + L-phenylalanine ⇌ L-glutamate + keto-phenylpyruvate | cytoplasm | 2.6.1.1, 2.6.1.42, 2.6.1.5, 2.6.1.57, 2.6.1.58, 2.6.1.9 | 525327.3.1356_21.peg or 525327.3.1491_20.peg or 525327.3.153_21.peg or 525327.3.167_21.peg or 525327.3.2280_17_20.peg or 525327.3.2280_17_20.peg or 525327.3.284_18.peg or 525327.3.348_21.peg | -

Subsystem: Phenylalanine metabolism